# beta-Lactam resistance - Francisella orientalis Toba 04
KEGG pathway fna01501
Organism: Francisella orientalis Toba 04 (Prokaryotes > Bacteria > other Gammaproteobacteria > Francisella)
Genes are placed on KEGG's reference pathway by orthology. The organism may not use every step.
Class: Human Diseases > Drug resistance: antimicrobial

Interactions and regulation (reference wiring, genes placed by orthology)
  OOM_1372 [penP] inhibits beta-Lactam antibiotics.
  beta-Lactam antibiotics inhibits OOM_1184 [ftsI] and the complex of OOM_0598 [acrB] + OOM_0599 [acrA] + OOM_0502 [tolC].
  beta-Lactam antibiotics indirectly activates OOM_0565 [ampG].
  OOM_0565 [ampG] indirectly activates OOM_1491 [nagZ].

Genes
  OOM_0565: peptide-acetyl-coenzyme A transporter (PAT) family protein [K08218]
  OOM_1491: glucosyl hydrolase family protein [K01207; EC 3.2.1.52]
  OOM_1372: Beta-lactamase [K17836; EC 3.5.2.6]
  OOM_0599: membrane fusion protein [K03585]
  OOM_0598: RND efflux transporter [K18138]
  OOM_0502: outer membrane efflux protein, TolC precursor [K12340]
  OOM_1184: Cell division protein FtsI/penicillin-binding protein [K03587; EC 3.4.16.4]
